Organism: Lupinus albus
Source: MapMan bin assignment (PLAZA 5.0)

Genes assigned to this bin (15):
Lalb_Chr01g0003681, Lalb_Chr14g0375091, Lalb_Chr15g0079021, Lalb_Chr20g0123231, Lalb_Chr13g0296441, Lalb_Chr24g0394181, Lalb_Chr10g0091661, Lalb_Chr04g0257761, Lalb_Chr11g0068281, Lalb_Chr17g0336151, Lalb_Chr12g0203301, Lalb_Chr15g0090551, Lalb_Chr03g0026651, Lalb_Chr18g0060741, Lalb_Chr19g0137811

MapMan bin: Cytoskeleton organisation > microfilament network > actin filament protein
Identifier: 20.2.1
Parent bin: Cytoskeleton organisation > microfilament network
